Pathway: Butanoate metabolism - Actinobacillus indolicus
KEGG pathway aio00650
Organism: Actinobacillus indolicus (Prokaryotes > Bacteria > other Gammaproteobacteria > Actinobacillus)
Genes are placed on KEGG's reference pathway by orthology. The organism may not use every step.
Class: Metabolism > Carbohydrate metabolism

Reactions:
- Succinate semialdehyde => Succinate. Succinate semialdehyde + NAD+ + H2O <=> Succinate + NADH + H+ (R00713, EC 1.2.1.16). Catalysed by succinate-semialdehyde dehydrogenase / glutarate-semialdehyde dehydrogenase: EXH44_05495.
- Succinate semialdehyde => Succinate. Succinate semialdehyde + NADP+ + H2O <=> Succinate + NADPH + H+ (R00714, EC 1.2.1.16, 1.2.1.79). Catalysed by succinate-semialdehyde dehydrogenase / glutarate-semialdehyde dehydrogenase: EXH44_05495.
- Succinate <=> Fumarate. Quinone + Succinate <=> Hydroquinone + Fumarate (R02164, EC 1.3.5.1). Catalysed by succinate dehydrogenase flavoprotein subunit: frdA (EXH44_06990); succinate dehydrogenase iron-sulfur subunit: EXH44_06995; succinate dehydrogenase subunit C: frdC (EXH44_07000); succinate dehydrogenase subunit D: frdD (EXH44_07005).
- Pyruvate => Acetyl-CoA. Acetyl-CoA + Formate <=> CoA + Pyruvate (R00212, EC 2.3.1.54). Catalysed by formate C-acetyltransferase: pflB (EXH44_07435).
- Pyruvate => (S)-2-Acetolactate. (S)-2-Acetolactate + CO2 <=> 2 Pyruvate (R00226, EC 2.2.1.6). Catalysed by acetolactate synthase I/II/III large subunit: EXH44_08340, EXH44_10795; acetolactate synthase I/III small subunit: ilvN (EXH44_10790); acetolactate synthase II small subunit: ilvM (EXH44_08335).
- Butanal => Butanoyl-CoA. Butanal + CoA + NAD+ <=> Butanoyl-CoA + NADH + H+ (R01172, EC 1.2.1.10). Catalysed by acetaldehyde dehydrogenase / alcohol dehydrogenase: adhE (EXH44_06530).
- Crotonoyl-CoA <=> (S)-3-Hydroxybutanoyl-CoA. (S)-3-Hydroxybutanoyl-CoA <=> Crotonoyl-CoA + H2O (R03026, EC 4.2.1.17). Catalysed by 3-hydroxyacyl-CoA dehydrogenase / enoyl-CoA hydratase / 3-hydroxybutyryl-CoA epimerase: EXH44_09595.
- (S)-3-Hydroxybutanoyl-CoA <=> Acetoacetyl-CoA. (S)-3-Hydroxybutanoyl-CoA + NAD+ <=> Acetoacetyl-CoA + NADH + H+ (R01975, EC 1.1.1.35). Catalysed by 3-hydroxyacyl-CoA dehydrogenase / enoyl-CoA hydratase / 3-hydroxybutyryl-CoA epimerase: EXH44_09595.
- (S)-3-Hydroxybutanoyl-CoA <=> (R)-3-Hydroxybutanoyl-CoA (R03276, EC 5.1.2.3). Catalysed by 3-hydroxyacyl-CoA dehydrogenase / enoyl-CoA hydratase / 3-hydroxybutyryl-CoA epimerase: EXH44_09595.
- Glutaconyl-1-CoA => Crotonoyl-CoA. Glutaconyl-1-CoA <=> Crotonoyl-CoA + CO2 (R03028, EC 1.3.8.6, 7.2.4.5). Catalysed by carboxybiotin decarboxylase: EXH44_03525.
